Oxidative phosphorylation in Orientia tsutsugamushi str. Gilliam

Class: Energy metabolism. Proteins placed by automatic annotation (unreviewed entries).

Member: cytochrome-c oxidase (EC 7.1.1.9). Genes: GILLIAM_00130 (A0A2U3QNZ4)
  4 Fe(II)-[cytochrome c] + O2 + 8 H(+)(in) = 4 Fe(III)-[cytochrome c] + 2 H2O + 4 H(+)(out) [RHEA:11436]
